# Porphyrin metabolism - Planococcus dechangensis
KEGG pathway pdec00860
Organism: Planococcus dechangensis (Prokaryotes > Bacteria > Bacilli > Planococcus)
Derived from the reference map by orthology, which does not show that the pathway is active here.
Class: Metabolism > Metabolism of cofactors and vitamins

Porphyrins are a group of chemical compounds with the backbone ring structure consisting of four linked pyrrole units. Metal complexes of porphyrins, as well as those of corrinoids with the one-carbon shorter ring structure, play important biological roles. They include iron-containing heme, magnesium-containing chlorophyll, nickel-containing coenzyme F430 and cobalt-containing cobamide (such as vitamin B12 coenzyme) as shown in this map.

Heme biosynthesis, bacteria, glutamyl-tRNA => coproporphyrin III => heme (module M00926, complete in this genome)
1. L-Glutamyl-tRNA(Glu) => (S)-4-Amino-5-oxopentanoate. L-Glutamyl-tRNA(Glu) + NADPH + H+ <=> (S)-4-Amino-5-oxopentanoate + tRNA(Glu) + NADP+ (R04109, EC 1.2.1.70). Catalysed by glutamyl-tRNA reductase: H1Q58_06890.
2. (S)-4-Amino-5-oxopentanoate => 5-Aminolevulinate. 5-Aminolevulinate <=> (S)-4-Amino-5-oxopentanoate (R02272, EC 5.4.3.8). Catalysed by glutamate-1-semialdehyde 2,1-aminomutase: H1Q58_05005, hemL (H1Q58_06915).
3. 5-Aminolevulinate => Porphobilinogen. 2 5-Aminolevulinate <=> Porphobilinogen + 2 H2O (R00036, EC 4.2.1.24). Catalysed by porphobilinogen synthase: hemB (H1Q58_06910).
4. Porphobilinogen => Hydroxymethylbilane. 4 Porphobilinogen + H2O <=> Hydroxymethylbilane + 4 Ammonia (R00084, EC 2.5.1.61). Catalysed by hydroxymethylbilane synthase: hemC (H1Q58_06900).
5. Hydroxymethylbilane => Uroporphyrinogen III. Hydroxymethylbilane <=> Uroporphyrinogen III + H2O (R03165, EC 4.2.1.75). Catalysed by uroporphyrinogen-III synthase: H1Q58_06905.
6. Uroporphyrinogen III => Coproporphyrinogen III. Uroporphyrinogen III <=> Coproporphyrinogen III + 4 CO2 (R03197, EC 4.1.1.37). Catalysed by uroporphyrinogen decarboxylase: hemE (H1Q58_05390).
7. Coproporphyrinogen III => Coproporphyrin III. Coproporphyrinogen III + 3 Oxygen <=> Coproporphyrin III + 3 Hydrogen peroxide (R04178, EC 1.3.3.15). Catalysed by protoporphyrinogen/coproporphyrinogen III oxidase: H1Q58_01600.
8. Coproporphyrin III => Fe-coproporphyrin III. Fe-coproporphyrin III + 2 H+ <=> Coproporphyrin III + Fe2+ (R11329, EC 4.99.1.9). Catalysed by protoporphyrin/coproporphyrin ferrochelatase: hemH (H1Q58_05395).
9. Fe-coproporphyrin III => Heme. Fe-coproporphyrin III + 2 Hydrogen peroxide <=> Heme + 2 CO2 + 4 H2O (R11522, EC 1.3.98.5). Catalysed by hydrogen peroxide-dependent heme synthase: H1Q58_13390.

Heme biosynthesis, plants and bacteria, glutamate => heme (module M00121, partly present)
1. L-Glutamate => L-Glutamyl-tRNA(Glu). Reaction R05578. No gene is listed for this step.
2. L-Glutamyl-tRNA(Glu) => (S)-4-Amino-5-oxopentanoate. Reaction R04109 (H1Q58_06890), as in step 1 of module M00926.
3. (S)-4-Amino-5-oxopentanoate => 5-Aminolevulinate. Reaction R02272 (H1Q58_05005, hemL), as in step 2 of module M00926.
4. 5-Aminolevulinate => Porphobilinogen. Reaction R00036 (hemB), as in step 3 of module M00926.
5. Porphobilinogen => Hydroxymethylbilane. Reaction R00084 (hemC), as in step 4 of module M00926.
6. Hydroxymethylbilane => Uroporphyrinogen III. Reaction R03165 (H1Q58_06905), as in step 5 of module M00926.
7. Uroporphyrinogen III => Coproporphyrinogen III. Reaction R03197 (hemE), as in step 6 of module M00926.
8. Coproporphyrinogen III => Protoporphyrinogen IX. Coproporphyrinogen III + 2 S-Adenosyl-L-methionine <=> Protoporphyrinogen IX + 2 CO2 + 2 L-Methionine + 2 5'-Deoxyadenosine (R06895, EC 1.3.98.3). Catalysed by oxygen-independent coproporphyrinogen III oxidase: H1Q58_07350.
9. Protoporphyrinogen IX => Protoporphyrin. Protoporphyrinogen IX + 3 Oxygen <=> Protoporphyrin + 3 Hydrogen peroxide (R03222, EC 1.3.3.4). Catalysed by protoporphyrinogen/coproporphyrinogen III oxidase: H1Q58_01600.
10. Protoporphyrin => Heme. Protoporphyrin + Fe2+ <=> Heme + 2 H+ (R00310, EC 4.98.1.1). Catalysed by protoporphyrin/coproporphyrin ferrochelatase: hemH.

Cobalamin biosynthesis, cobyrinate a,c-diamide => cobalamin (module M00122, partly present)
1. Cob(II)yrinate a,c diamide => Adenosyl cobyrinate a,c diamide. 2 ATP + 2 Cob(II)yrinate a,c diamide + [Reduced NADPH---hemoprotein reductase] <=> 2 Triphosphate + 2 Adenosyl cobyrinate a,c diamide + [Oxidized NADPH---hemoprotein reductase] (R12184, EC 2.5.1.17). Catalysed by cob(I)alamin adenosyltransferase: H1Q58_04035, H1Q58_05020, H1Q58_13290.
2. Adenosyl cobyrinate a,c diamide => Adenosyl cobyrinate hexaamide. Reaction R05225. No gene is listed for this step.
3. Adenosyl cobyrinate hexaamide => Adenosyl cobinamide. ATP + Adenosyl cobyrinate hexaamide + (R)-1-Aminopropan-2-ol <=> ADP + Orthophosphate + Adenosyl cobinamide (R07302, EC 6.3.1.10). Catalysed by adenosylcobinamide-phosphate synthase: cobD (H1Q58_13320).
4. Adenosyl cobinamide => Adenosyl cobinamide phosphate. Adenosyl cobinamide + ATP <=> Adenosyl cobinamide phosphate + ADP (R05221, EC 2.7.1.156). Catalysed by adenosylcobinamide kinase / adenosylcobinamide-phosphate guanylyltransferase: H1Q58_13295, H1Q58_13310. Alternatively: Adenosyl cobinamide + GTP <=> Adenosyl cobinamide phosphate + GDP (R06558, EC 2.7.1.156). Catalysed by adenosylcobinamide kinase / adenosylcobinamide-phosphate guanylyltransferase: H1Q58_13295, H1Q58_13310.
* Alternative to steps 3-4: Adenosyl cobyrinate hexaamide => Adenosyl cobinamide phosphate. Adenosyl cobyrinate hexaamide + D-1-Aminopropan-2-ol O-phosphate + ATP <=> Adenosyl cobinamide phosphate + ADP + Orthophosphate (R06529, EC 6.3.1.10). Catalysed by adenosylcobinamide-phosphate synthase: cobD.
5. Adenosyl cobinamide phosphate => Adenosine-GDP-cobinamide. Adenosyl cobinamide phosphate + GTP <=> Adenosine-GDP-cobinamide + Diphosphate (R05222, EC 2.7.7.62). Catalysed by adenosylcobinamide kinase / adenosylcobinamide-phosphate guanylyltransferase: H1Q58_13295, H1Q58_13310.
6. New starting compound: Dimethylbenzimidazole => N1-(5-Phospho-alpha-D-ribosyl)-5,6-dimethylbenzimidazole. Reaction R04148. No gene is listed for this step.
7. N1-(5-Phospho-alpha-D-ribosyl)-5,6-dimethylbenzimidazole => alpha-Ribazole. N1-(5-Phospho-alpha-D-ribosyl)-5,6-dimethylbenzimidazole + H2O <=> alpha-Ribazole + Orthophosphate (R04594, EC 3.1.3.73). Catalysed by alpha-ribazole phosphatase: H1Q58_13300.
8. Adenosine-GDP-cobinamide + alpha-Ribazole => Cobamide coenzyme. Cobamide coenzyme + GMP <=> Adenosine-GDP-cobinamide + alpha-Ribazole (R05223, EC 2.7.8.26). Catalysed by adenosylcobinamide-GDP ribazoletransferase: cobS (H1Q58_13305).

Further reactions
* Cob(I)yrinate a,c diamide => Adenosyl cobyrinate a,c diamide. Cob(I)yrinate a,c diamide + ATP <=> Adenosyl cobyrinate a,c diamide + Triphosphate (R05220, EC 2.5.1.17). Catalysed by cob(I)alamin adenosyltransferase: H1Q58_04035, H1Q58_05020, H1Q58_13290.
* Uroporphyrinogen I => Coproporphyrinogen I. Uroporphyrinogen I <=> Coproporphyrinogen I + 4 CO2 (R04972, EC 4.1.1.37). Catalysed by uroporphyrinogen decarboxylase: hemE.
* Heme => Heme O. Heme + H2O + trans,trans-Farnesyl diphosphate <=> Heme O + Diphosphate (R07411, EC 2.5.1.141). Catalysed by heme o synthase: H1Q58_10515.
* Heme O => Heme A. Heme O + H2O + 2 Acceptor <=> Heme A + 2 Reduced acceptor (R07412, EC 1.17.99.9). Catalysed by heme a synthase: H1Q58_10520.
* Heme => 5-Oxo-delta-bilirubin + Fe2+. Heme + 5 Reduced acceptor + 4 Oxygen <=> 5-Oxo-delta-bilirubin + Fe2+ + Formaldehyde + 5 Acceptor + 4 H2O (R10468, EC 1.14.99.48). Catalysed by heme oxygenase (staphylobilin-producing): H1Q58_15825.
* Cob(I)alamin => Cobamide coenzyme. ATP + Cob(I)alamin <=> Triphosphate + Cobamide coenzyme (R01492, EC 2.5.1.17). Catalysed by cob(I)alamin adenosyltransferase: H1Q58_04035, H1Q58_05020, H1Q58_13290.
* L-Threonine O-3-phosphate => D-1-Aminopropan-2-ol O-phosphate. L-Threonine O-3-phosphate <=> D-1-Aminopropan-2-ol O-phosphate + CO2 (R06530, EC 4.1.1.81). Catalysed by threonine-phosphate decarboxylase: H1Q58_13315.
* Cobinamide => Adenosyl cobinamide. ATP + Cobinamide <=> Triphosphate + Adenosyl cobinamide (R07268, EC 2.5.1.17). Catalysed by cob(I)alamin adenosyltransferase: H1Q58_04035, H1Q58_05020, H1Q58_13290.

Modules complete in this genome
* Heme biosynthesis, bacteria, glutamyl-tRNA => coproporphyrin III => heme (M00926)
